Pathway: Chloroalkane and chloroalkene degradation - Microbacterium binotii
KEGG pathway mbin00625
Organism: Microbacterium binotii (Prokaryotes > Bacteria > Actinomycetota > Microbacterium)
Projected from a reference pathway through KEGG orthologs, so not all of it need apply to this organism.
Only part of this genome's gene assignments is listed here.
Class: Metabolism > Xenobiotics biodegradation and metabolism

Reactions
trans-3-Chloro-2-propene-1-ol => trans-3-Chloroallyl aldehyde. trans-3-Chloro-2-propene-1-ol + NAD+ <=> trans-3-Chloroallyl aldehyde + NADH + H+ (R05233, EC 1.1.1.1). Catalysed by acetaldehyde dehydrogenase / alcohol dehydrogenase: adhE (LXM64_07180).
cis-3-Chloro-2-propene-1-ol => cis-3-Chloroallyl aldehyde. cis-3-Chloro-2-propene-1-ol + NAD+ <=> cis-3-Chloroallyl aldehyde + NADH + H+ (R05234, EC 1.1.1.1). Catalysed by acetaldehyde dehydrogenase / alcohol dehydrogenase: adhE.
